isoflavonoid biosynthesis II

Organism: Glycine max
Source: SoyCyc table of 20230103 (computationally predicted pathway/genome database)

Identifier: PWY-2083
Pathway class: Isoflavonoid Phytoalexin Biosynthesis; Isoflavonoid Biosynthesis
Part of: superpathway of isoflavonoids (via naringenin)
Linked pathways: biochanin-A -> biochanin A conjugates interconversion; genistein -> wighteone and luteone biosynthesis -> genistein conjugates interconversion; (2S)-naringenin -> flavonoid biosynthesis; (2S)-liquiritigenin -> isoflavonoid biosynthesis I
Expected taxonomic range: Fabaceae
Evidence in the reference record: computational

Summary (from the reference record of this pathway):
Isoflavones represent the largest group of natural isoflavonoids, with some 364 known aglycones reported. Their synthesis from flavanones is catalyzed by isoflavone synthase, a cytochrome P450 - dependent monooxygenase. Isoflavones (daidzein, genistein) are common precursor in the biosynthesis of antimicrobial phytoalexins (de novo synthesis) and phytoanticipins (pre-formed infectional inhibitors) in legumes. They also play a major role in establishing the symbiotic relationship between the plant and rhizobial bacteria as chemoattractants for the bacteria and inducers of nod gene expression.

Reactions in order:
1. (2S)-naringenin + 2-oxoglutarate + dioxygen => apigenin + succinate + CO2 + H2O + H+ (EC 1.14.11.22; RXN-7686)
   no enzyme is linked to this step in the database
2. (2S)-naringenin + dioxygen + NADPH => apigenin + NADP+ + 2 H2O (EC 1.14.13; RXN-7650)
   enzyme: apigenin synthase, encoded by Glyma.12G067000, Glyma.12G067100
3. apigenin + NADPH + dioxygen => 2-hydroxyisoflavanone naringenin + NADP+ + H2O (EC 1.14.13.86; RXN-7750)
   enzyme: apigenin,NADPH:oxygen oxidoreductase, encoded by Glyma.07G202300, Glyma.07G202401, Glyma.13G173401, Glyma.13G173500
   follows step 1
4. (2S)-naringenin + NADPH + dioxygen => 2-hydroxyisoflavanone naringenin + NADP+ + H2O (EC 1.14.13.-; RXN-1541)
   enzyme: naringenin,NADPH:oxygen oxidoreductase, encoded by Glyma.07G202300, Glyma.07G202401, Glyma.13G173401, Glyma.13G173500, IFS1
   follows step 2, 1
5. 2-hydroxyisoflavanone naringenin + S-adenosyl-L-methionine => 2,5,7-trihydroxy-4'-methoxyisoflavanone + S-adenosyl-L-homocysteine (EC 2.1.1; RXN-5501)
   no enzyme is linked to this step in the database
   follows step 3
6. 2,5,7-trihydroxy-4'-methoxyisoflavanone => biochanin-A + H2O (RXN-5502)
   no enzyme is linked to this step in the database
7. 2-hydroxyisoflavanone naringenin => genistein + H2O (EC 4.2.1.105; RXN-3303)
   enzyme: 2-hydroxyisoflavanone naringenin hydro-lyase (genistein-forming), encoded by Glyma.20G143400, Glyma.02G134100, Glyma.10G250200, Glyma.10G250300, Glyma.01G239400, Glyma.01G239600, Glyma.01G239300, Glyma.01G239500, Glyma.11G004200, HIDH
   follows step 3, 4
8. genistein + S-adenosyl-L-methionine => biochanin-A + S-adenosyl-L-homocysteine (EC 2.1.1.46; RXN-3645)
   enzyme: isoflavone 4'-O-methyltransferase, encoded by Glyma.13G173800, Glyma.13G173300, Glyma.13G173301
9. biochanin-A + NADPH + dioxygen => pratensein + NADP+ + H2O (EC 1.14.13.52; RXN-3761)
   no enzyme is linked to this step in the database
   follows step 6
10. genistein + S-adenosyl-L-methionine => prunetin + S-adenosyl-L-homocysteine (EC 2.1.1.150; RXN-3642)
   no enzyme is linked to this step in the database
   follows step 7

Genes (20): Glyma.12G067000, Glyma.12G067100, Glyma.07G202300, Glyma.07G202401, Glyma.13G173401, Glyma.13G173500, IFS1, Glyma.20G143400, Glyma.02G134100, Glyma.10G250200, Glyma.10G250300, Glyma.01G239400, Glyma.01G239600, Glyma.01G239300, Glyma.01G239500, Glyma.11G004200, HIDH, Glyma.13G173800, Glyma.13G173300, Glyma.13G173301
